Hexose metabolism in Limosilactobacillus panis DSM 6035

Class: Carbohydrate metabolism. Proteins placed by automatic annotation (unreviewed entries).

Member: aldose 1-epimerase (EC 5.1.3.3); maltose epimerase (EC 5.1.3.21). Genes: FD32_GL000081 (A0A0R1XF38)
  alpha-D-glucose = beta-D-glucose [RHEA:10264]
  alpha-maltose = beta-maltose [RHEA:21228]
Member: maltose epimerase (EC 5.1.3.21). Genes: FD32_GL001687 (A0A0R1XLB4)
  alpha-maltose = beta-maltose [RHEA:21228]
